Organism: Galbibacter marinus. Proteins placed by automatic annotation (unreviewed entries).

Sub-pathway: sirohydrochlorin from precorrin-2
Step 1 of 1: precorrin-2 dehydrogenase (EC 1.3.1.76). Genes: I215_15180 (K2PN15)
  precorrin-2 + NAD(+) = sirohydrochlorin + NADH + 2 H(+) [RHEA:15613]

Pathway: siroheme biosynthesis (porphyrin-containing compound metabolism) in Galbibacter marinus.
